Cyanoamino acid metabolism in Mycobacterium attenuatum
Subsystem of 2341084.3 (emmamglass/ProbioticsAndWomensHealth), a genome-scale metabolic model of Mycobacterium attenuatum. It holds 4 reactions and 7 genes.
The model file names no subsystems; reactions are grouped by the subsystem or pathway that their identifiers have in BiGG, VMH, KEGG or MetaCyc, so a group may be only a fragment of its pathway.
Identifiers like mkn:MKAN_11180 are KEGG genes, often of other species, which seem to stand in for this genome's matching genes.

- L-3-Cyanoalanine + L-Glutamate ⇌ gamma-Glutamyl-beta-cyanoalanine + H2O in the cytosol. (5-Glutamyl)-peptide:amino-acid 5-glutamyltransferase (EC 2.3.2.2), encoded by mkn:MKAN_11180 or amd:AMED_0106 or mit:OCO_06120.
- H2O + (R)-Prunasin ⇌ Mandelonitrile + ALPHA-D-GLUCOSE in the cytosol. (R)-Prunasin beta-D-glucohydrolase (EC 3.2.1.118), encoded by mkn:MKAN_16350 or lxy:O159_27230 or mfol:DXT68_14260.
- (R)-Prunasin + ALPHA-D-GLUCOSE ⇌ (R)-Amygdalin + H2O in the cytosol. amygdalin beta-glucosidase (EC 3.2.1.117), encoded by mkn:MKAN_16350 or lxy:O159_27230 or mfol:DXT68_14260.
- Formamide + H2O → NH3 + Formate in the cytosol. Formamidase (EC 3.5.1.49), encoded by mkn:MKAN_27135.

Genes: mkn:MKAN_11180, amd:AMED_0106, mit:OCO_06120, mkn:MKAN_16350, lxy:O159_27230, mfol:DXT68_14260, mkn:MKAN_27135